Organism: Candidatus Nanopelagicus hibericus. Proteins placed by automatic annotation (unreviewed entries).

Other members. Genes: B1s21160_05375 (A0A249KAC2)

Pathway: protein glycosylation (protein modification) in Candidatus Nanopelagicus hibericus.
